Chorismate biosynthesis in Propioniciclava coleopterorum

Class: Metabolic intermediate biosynthesis. Proteins placed by automatic annotation (unreviewed entries).

Sub-pathway: chorismate from D-erythrose 4-phosphate and phosphoenolpyruvate
Step 1 of 7: 3-deoxy-7-phosphoheptulonate synthase (EC 2.5.1.54). Genes: G7070_12460 (A0A6G7Y826)
  D-erythrose 4-phosphate + phosphoenolpyruvate + H2O = 7-phospho-2-dehydro-3-deoxy-D-arabino-heptonate + phosphate [RHEA:14717]
Step 2 of 7: 3-dehydroquinate synthase (EC 4.2.3.4). Genes: aroB (G7070_16420, A0A6G7YA11)
  7-phospho-2-dehydro-3-deoxy-D-arabino-heptonate = 3-dehydroquinate + phosphate [RHEA:21968]
Step 3 of 7: 3-dehydroquinate dehydratase (EC 4.2.1.10). Genes: aroQ (G7070_02300, A0A6G7Y3V6)
  3-dehydroquinate = 3-dehydroshikimate + H2O [RHEA:21096]
Step 5 of 7: shikimate kinase (EC 2.7.1.71). Genes: aroK (G7070_16425, A0A6G7Y9W2)
  shikimate + ATP = 3-phosphoshikimate + ADP + H(+) [RHEA:13121]
Step 6 of 7: 3-phosphoshikimate 1-carboxyvinyltransferase (EC 2.5.1.19). Genes: aroA (G7070_14825, A0A6G7YBH6)
  3-phosphoshikimate + phosphoenolpyruvate = 5-O-(1-carboxyvinyl)-3-phosphoshikimate + phosphate [RHEA:21256]
Step 7 of 7: chorismate synthase (EC 4.2.3.5). Genes: aroC (G7070_16430, A0A6G7YA90)
  5-O-(1-carboxyvinyl)-3-phosphoshikimate = chorismate + phosphate [RHEA:21020]
